Organism: Otus sunia. Proteins placed by automatic annotation (unreviewed entries).

Sub-pathway: S-methyl-5-thio-alpha-D-ribose 1-phosphate from S-methyl-5'-thioadenosine (phosphorylase route)
Step 1 of 1: S-methyl-5'-thioadenosine phosphorylase (EC 2.4.2.28). Genes: MTAP (A0A8C8E8Z5)
  S-methyl-5'-thioadenosine + phosphate = 5-(methylsulfanyl)-alpha-D-ribose 1-phosphate + adenine [RHEA:11852]

Sub-pathway: L-methionine from S-methyl-5-thio-alpha-D-ribose 1-phosphate
Step 2 of 6: methylthioribulose 1-phosphate dehydratase (EC 4.2.1.109). Genes: APIP (A0A8C8BIL7)
  5-(methylsulfanyl)-D-ribulose 1-phosphate = 5-methylsulfanyl-2,3-dioxopentyl phosphate + H2O [RHEA:15549]
Step 5 of 6: acireductone dioxygenase (Ni(2+)-requiring) (EC 1.13.11.53); acireductone dioxygenase (Fe(2+)-requiring) (EC 1.13.11.54). Genes: ADI1 (A0A8C8AN95)
  1,2-dihydroxy-5-(methylsulfanyl)pent-1-en-3-one + O2 = 3-(methylsulfanyl)propanoate + CO + formate + 2 H(+) [RHEA:14161]
  1,2-dihydroxy-5-(methylsulfanyl)pent-1-en-3-one + O2 = 4-methylsulfanyl-2-oxobutanoate + formate + 2 H(+) [RHEA:24504]

Pathway: L-methionine biosynthesis via salvage pathway (amino-acid biosynthesis) in Otus sunia.
